Organism: Xenorhabdus koppenhoeferi. Proteins placed by automatic annotation (unreviewed entries).

Sub-pathway: 2-hydroxy-3-oxobutyl phosphate from D-ribulose 5-phosphate
Step 1 of 1: 3,4-dihydroxy-2-butanone-4-phosphate synthase (EC 4.1.99.12). Genes: ribB (SAMN05421784_13411, A0A1I7JJV6)
  D-ribulose 5-phosphate = (2S)-2-hydroxy-3-oxobutyl phosphate + formate + H(+) [RHEA:18457]

Sub-pathway: 5-amino-6-(D-ribitylamino)uracil from GTP
Step 1 of 4: GTP cyclohydrolase II (EC 3.5.4.25). Genes: ribA (SAMN05421784_1556, A0A1I7KD98)
  GTP + 4 H2O = 2,5-diamino-6-hydroxy-4-(5-phosphoribosylamino)-pyrimidine + formate + 2 phosphate + 3 H(+) [RHEA:23704]
Step 2 of 4: diaminohydroxyphosphoribosylaminopyrimidine deaminase (EC 3.5.4.26); 5-amino-6-(5-phosphoribosylamino)uracil reductase (EC 1.1.1.193). Genes: SAMN05421784_10734 (A0A1I7G736)
  2,5-diamino-6-hydroxy-4-(5-phosphoribosylamino)-pyrimidine + H2O + H(+) = 5-amino-6-(5-phospho-D-ribosylamino)uracil + NH4(+) [RHEA:21868]
  5-amino-6-(5-phospho-D-ribitylamino)uracil + NADP(+) = 5-amino-6-(5-phospho-D-ribosylamino)uracil + NADPH + H(+) [RHEA:17845]

Sub-pathway: riboflavin from 2-hydroxy-3-oxobutyl phosphate and 5-amino-6-(D-ribitylamino)uracil
Step 1 of 2: 6,7-dimethyl-8-ribityllumazine synthase (EC 2.5.1.78). Genes: ribH (SAMN05421784_10735, A0A1I7G7F6)
  (2S)-2-hydroxy-3-oxobutyl phosphate + 5-amino-6-(D-ribitylamino)uracil = 6,7-dimethyl-8-(1-D-ribityl)lumazine + phosphate + 2 H2O + H(+) [RHEA:26152]
Step 2 of 2: riboflavin synthase (EC 2.5.1.9). Genes: SAMN05421784_10387 (A0A1I7FA99)
  2 6,7-dimethyl-8-(1-D-ribityl)lumazine + H(+) = 5-amino-6-(D-ribitylamino)uracil + riboflavin [RHEA:20772]

Pathway: riboflavin biosynthesis (cofactor biosynthesis) in Xenorhabdus koppenhoeferi.
